Organism: Pigmentiphaga H8, genome GCF_003854895.1 (Betaproteobacteria); 12 of 12 orthologous groups of one pathway present.

- ArgA, N-acetylglutamate synthase (COG1246; EC 2.3.1.1): EGT29_RS16525 (WP_124690007.1, 450 aa), EGT29_RS26575 (WP_124691819.1, 157 aa)
- ArgJ, Glutamate N-acetyltransferase (ornithine transacetylase) (COG1364; EC 2.3.1.1;EC 2.3.1.35): EGT29_RS04550 (WP_124687903.1, 408 aa)
- ArgB, N-acetylglutamate kinase (COG0548; EC 2.7.2.8): EGT29_RS16525 (WP_124690007.1, 450 aa), EGT29_RS25180 (WP_124691565.1, 309 aa)
- ArgC, N-acetyl-gamma-glutamylphosphate reductase (COG0002; EC 1.2.1.38): EGT29_RS22685 (WP_124691109.1, 352 aa)
- ArgD, Acetylornithine aminotransferase (COG0160; EC 2.6.1.11): EGT29_RS07180 (WP_124688374.1, 439 aa), EGT29_RS15740 (WP_124689869.1, 427 aa), EGT29_RS20370 (WP_124690684.1, 458 aa)
- ArgD, Acetylornithine aminotransferase (COG4992; EC 2.6.1.11;EC 2.6.1.17): EGT29_RS07215 (WP_124688380.1, 396 aa)
- ArgE, Acetylornithine deacetylase (COG0624; EC 3.5.1.16): EGT29_RS01305 (WP_124692171.1, 420 aa), EGT29_RS14785 (WP_124689705.1, 416 aa), EGT29_RS15560 (WP_124689835.1, 376 aa), EGT29_RS15655 (WP_124689853.1, 590 aa)
- CarA, Carbamoylphosphate synthase small subunit (COG0505; EC 6.3.5.5): EGT29_RS19010 (WP_124690443.1, 381 aa)
- CarB, Carbamoylphosphate synthase large subunit (COG0458; EC 6.3.5.5): EGT29_RS19005 (WP_124690442.1, 1078 aa)
- ArgF, Ornithine carbamoyltransferase (COG0078; EC 2.1.3.3): EGT29_RS18520 (WP_124690361.1, 316 aa)
- ArgG, Argininosuccinate synthase (COG0137; EC 6.3.4.5): EGT29_RS18525 (WP_124690362.1, 408 aa)
- ArgH, Argininosuccinate lyase (COG0165; EC 4.3.2.1): EGT29_RS07870 (WP_124688494.1, 473 aa), EGT29_RS12555 (WP_124689318.1, 506 aa), EGT29_RS23280 (WP_124691219.1, 499 aa), EGT29_RS26595 (WP_124691822.1, 503 aa)

Pathway or system: Arginine biosynthesis.
